A KEGG organism pathway
Organism: Vibrio alginolyticus (Prokaryotes > Bacteria > other Gammaproteobacteria > Vibrio)
The steps and any description are KEGG's general ones. This genome's genes are matched to them by orthology.

## Reaction sequence 1
1. Oxaloacetate => Phosphoenolpyruvate. ATP + Oxaloacetate <=> ADP + Phosphoenolpyruvate + CO2 (R00341, EC 4.1.1.49). Catalysed by phosphoenolpyruvate carboxykinase (ATP): N646_2318.
2. Phosphoenolpyruvate <=> 2-Phospho-D-glycerate. 2-Phospho-D-glycerate <=> Phosphoenolpyruvate + H2O (R00658, EC 4.2.1.11). Catalysed by enolase 1/2/3: N646_1655.
3. 2-Phospho-D-glycerate <=> 3-Phospho-D-glycerate (R01518, EC 5.4.2.12). Catalysed by 2,3-bisphosphoglycerate-independent phosphoglycerate mutase: N646_1919.
4. 3-Phospho-D-glycerate <=> 3-Phospho-D-glyceroyl phosphate. ATP + 3-Phospho-D-glycerate <=> ADP + 3-Phospho-D-glyceroyl phosphate (R01512, EC 2.7.2.3). Catalysed by phosphoglycerate kinase: N646_1690.
5. 3-Phospho-D-glyceroyl phosphate <=> D-Glyceraldehyde 3-phosphate. D-Glyceraldehyde 3-phosphate + Orthophosphate + NAD+ <=> 3-Phospho-D-glyceroyl phosphate + NADH + H+ (R01061, EC 1.2.1.12). Catalysed by glyceraldehyde 3-phosphate dehydrogenase (phosphorylating): N646_1264, N646_3885.
6. D-Glyceraldehyde 3-phosphate <=> Glycerone phosphate (R01015, EC 5.3.1.1). Catalysed by triosephosphate isomerase (TIM): N646_2429.
7. Glycerone phosphate + D-Glyceraldehyde 3-phosphate <=> D-Fructose 1,6-bisphosphate. D-Fructose 1,6-bisphosphate <=> Glycerone phosphate + D-Glyceraldehyde 3-phosphate (R01068, EC 4.1.2.13). Catalysed by fructose-bisphosphate aldolase, class II: N646_1689.
8. D-Fructose 1,6-bisphosphate => D-Fructose 6-phosphate. D-Fructose 1,6-bisphosphate + H2O <=> D-Fructose 6-phosphate + Orthophosphate (R00762, EC 3.1.3.11). Catalysed by fructose-1,6-bisphosphatase II: N646_2436; fructose-1,6-bisphosphatase I: N646_2501.

## Reaction sequence 2
1. Pyruvate + Thiamin diphosphate => 2-(alpha-Hydroxyethyl)thiamine diphosphate. Pyruvate + Thiamin diphosphate <=> 2-(alpha-Hydroxyethyl)thiamine diphosphate + CO2 (R00014, EC 1.2.4.1). Catalysed by pyruvate dehydrogenase E1 component: N646_1612.
2. 2-(alpha-Hydroxyethyl)thiamine diphosphate + Enzyme N6-(lipoyl)lysine <=> [Dihydrolipoyllysine-residue acetyltransferase] S-acetyldihydrolipoyllysine + Thiamin diphosphate (R03270, EC 1.2.4.1). Catalysed by pyruvate dehydrogenase E1 component: N646_1612.
3. [Dihydrolipoyllysine-residue acetyltransferase] S-acetyldihydrolipoyllysine <=> Acetyl-CoA + Enzyme N6-(dihydrolipoyl)lysine. Acetyl-CoA + Enzyme N6-(dihydrolipoyl)lysine <=> CoA + [Dihydrolipoyllysine-residue acetyltransferase] S-acetyldihydrolipoyllysine (R02569, EC 2.3.1.12). Catalysed by pyruvate dehydrogenase E2 component (dihydrolipoyllysine-residue acetyltransferase): N646_1611.
  Alternative to steps 1-3: Pyruvate => Acetyl-CoA. Pyruvate + CoA + NAD+ <=> Acetyl-CoA + CO2 + NADH + H+ (R00209, EC 1.2.1.104). Catalysed by pyruvate dehydrogenase E1 component: N646_1612; dihydrolipoyl dehydrogenase: N646_1610, N646_1848; pyruvate dehydrogenase E2 component (dihydrolipoyllysine-residue acetyltransferase): N646_1611.
4. Enzyme N6-(dihydrolipoyl)lysine <=> Enzyme N6-(lipoyl)lysine. Enzyme N6-(dihydrolipoyl)lysine + NAD+ <=> Enzyme N6-(lipoyl)lysine + NADH + H+ (R07618, EC 1.8.1.4). Catalysed by dihydrolipoyl dehydrogenase: N646_1610, N646_1848.

## Reaction sequence 3 (genes listed for only part of it)
1. alpha-D-Glucose => alpha-D-Glucose 6-phosphate. Reaction R01786 or R02189 or R09085. No gene is listed for this step.
2. alpha-D-Glucose 6-phosphate <=> D-Fructose 6-phosphate (R13199, EC 5.3.1.9). Catalysed by glucose-6-phosphate isomerase: N646_1826.
3. D-Fructose 6-phosphate => D-Fructose 1,6-bisphosphate. ATP + D-Fructose 6-phosphate <=> ADP + D-Fructose 1,6-bisphosphate (R00756, EC 2.7.1.11). Catalysed by 6-phosphofructokinase 1: N646_1943.
4. D-Fructose 1,6-bisphosphate <=> Glycerone phosphate + D-Glyceraldehyde 3-phosphate. Reaction R01068 (N646_1689), as in step 7 of reaction sequence 1.
5. Glycerone phosphate <=> D-Glyceraldehyde 3-phosphate. Reaction R01015 (N646_2429), as in step 6 of reaction sequence 1.
6. D-Glyceraldehyde 3-phosphate <=> 3-Phospho-D-glyceroyl phosphate. Reaction R01061 (N646_1264, N646_3885), as in step 5 of reaction sequence 1.
7. 3-Phospho-D-glyceroyl phosphate <=> 3-Phospho-D-glycerate. Reaction R01512 (N646_1690), as in step 4 of reaction sequence 1.
8. 3-Phospho-D-glycerate <=> 2-Phospho-D-glycerate. Reaction R01518 (N646_1919), as in step 3 of reaction sequence 1.
9. 2-Phospho-D-glycerate <=> Phosphoenolpyruvate. Reaction R00658 (N646_1655), as in step 2 of reaction sequence 1.
10. Phosphoenolpyruvate => Pyruvate. ATP + Pyruvate <=> ADP + Phosphoenolpyruvate (R00200, EC 2.7.1.40). Catalysed by pyruvate kinase: N646_1116, N646_2545.

## Further reactions
  alpha-D-Glucose 6-phosphate <=> beta-D-Glucose 6-phosphate (R02739, EC 5.1.3.15, 5.3.1.9). Catalysed by glucose-6-phosphate 1-epimerase: N646_1265; glucose-6-phosphate isomerase: N646_1826.
  alpha-D-Glucose 6-phosphate <=> beta-D-Fructose 6-phosphate (R02740, EC 5.3.1.9). Catalysed by glucose-6-phosphate isomerase: N646_1826.
  Pyruvate <=> Phosphoenolpyruvate. ATP + Pyruvate + H2O <=> AMP + Phosphoenolpyruvate + Orthophosphate (R00199, EC 2.7.9.2). Catalysed by pyruvate, water dikinase: N646_3788.
  Acetate => Acetyl-CoA. ATP + Acetate + CoA <=> AMP + Diphosphate + Acetyl-CoA (R00235, EC 6.2.1.1). Catalysed by acetyl-CoA synthetase: N646_1965.
  Acetaldehyde <=> Acetate. Acetaldehyde + NAD+ + H2O <=> Acetate + NADH + H+ (R00710, EC 1.2.1.3). Catalysed by aldehyde dehydrogenase (NAD+): N646_3146.
  Acetaldehyde <=> Acetate. Acetaldehyde + NADP+ + H2O <=> Acetate + NADPH + H+ (R00711, EC 1.2.1.-). Catalysed by aldehyde dehydrogenase: N646_0769.
  Ethanol <=> Acetaldehyde. Ethanol + NAD+ <=> Acetaldehyde + NADH + H+ (R00754, EC 1.1.1.1). Catalysed by S-(hydroxymethyl)glutathione dehydrogenase / alcohol dehydrogenase: N646_3525; acetaldehyde dehydrogenase / alcohol dehydrogenase: N646_1240; alcohol dehydrogenase: N646_4592.
  D-Glucose 1-phosphate <=> alpha-D-Glucose 6-phosphate (R00959, EC 5.4.2.2). Catalysed by phosphoglucomutase: N646_2991.
  D-Glucose => alpha-D-Glucose 6-phosphate. Protein N(pi)-phospho-L-histidine + D-Glucose <=> Protein histidine + alpha-D-Glucose 6-phosphate (R02738, EC 2.7.1.199). Catalysed by sugar PTS system EIIA component: N646_2939; glucose PTS system EIICB or EIICBA component: N646_1122.
  Salicin => Salicin 6-phosphate. Protein N(pi)-phospho-L-histidine + Salicin <=> Protein histidine + Salicin 6-phosphate (R04394, EC 2.7.1.-). Catalysed by sugar PTS system EIIA component: N646_2939.
  Salicin 6-phosphate => beta-D-Glucose 6-phosphate. Salicin 6-phosphate + H2O <=> Salicyl alcohol + beta-D-Glucose 6-phosphate (R05134, EC 3.2.1.86). Catalysed by 6-phospho-beta-glucosidase: N646_1727; 6-phospho-beta-glucosidase: N646_3614.
  Arbutin => Arbutin 6-phosphate. Protein N(pi)-phospho-L-histidine + Arbutin <=> Protein histidine + Arbutin 6-phosphate (R05132, EC 2.7.1.-). Catalysed by sugar PTS system EIIA component: N646_2939.
  Arbutin 6-phosphate => beta-D-Glucose 6-phosphate. Arbutin 6-phosphate + H2O <=> Hydroquinone + beta-D-Glucose 6-phosphate (R05133, EC 3.2.1.86). Catalysed by 6-phospho-beta-glucosidase: N646_1727; 6-phospho-beta-glucosidase: N646_3614.

The pathway described above: Glycolysis / Gluconeogenesis - Vibrio alginolyticus
KEGG pathway vag00010
Class: Metabolism > Carbohydrate metabolism

## Modules complete in this genome
  Glycolysis, core module involving three-carbon compounds (M00002)
  Gluconeogenesis, oxaloacetate => fructose-6P (M00003)
  Pyruvate oxidation, pyruvate => acetyl-CoA (M00307)
